A KEGG organism pathway
Organism: Mannheimia succiniciproducens (Prokaryotes > Bacteria > other Gammaproteobacteria > Basfia)
Derived from the reference map by orthology, which does not show that the pathway is active here.

## Reactions
- L-Aspartate => L-Asparagine. ATP + L-Aspartate + Ammonia <=> AMP + Diphosphate + L-Asparagine (R00483, EC 6.3.1.1). Catalysed by aspartate--ammonia ligase: asnA (MS0036).
- L-Asparagine => L-Aspartate. L-Asparagine + H2O <=> L-Aspartate + Ammonia (R00485, EC 3.5.1.1). Catalysed by L-asparaginase: ansB (MS2050).
- Glycine <=> L-Serine. 5,10-Methylenetetrahydrofolate + Glycine + H2O <=> Tetrahydrofolate + L-Serine (R00945, EC 2.1.2.1). Catalysed by glycine hydroxymethyltransferase: glyA (MS1295).

This pathway is Cyanoamino acid metabolism - Mannheimia succiniciproducens.
KEGG pathway msu00460
Class: Metabolism > Metabolism of other amino acids
